# RNA polymerase - Peribacillus sedimenti
KEGG pathway pesi03020
Organism: Peribacillus sedimenti (Prokaryotes > Bacteria > Bacilli > Peribacillus)
Projected from a reference pathway through KEGG orthologs, so not all of it need apply to this organism.
Only part of this genome's gene assignments is listed here.
Class: Genetic Information Processing > Transcription

[Genes]
rpoB (V1500_00660): DNA-directed RNA polymerase subunit beta [K03043; EC 2.7.7.6]
rpoC (V1500_00665): DNA-directed RNA polymerase subunit beta' [K03046; EC 2.7.7.6]
rpoE (V1500_23910): DNA-directed RNA polymerase subunit delta [K03048]
rpoZ (V1500_09770): DNA-directed RNA polymerase subunit omega [K03060; EC 2.7.7.6]
